Polypeptide chain elongation in Streptomyces dioscori

Class: Protein biosynthesis. Proteins placed by automatic annotation (unreviewed entries).

Other members. Genes: efp (C6Y14_28235, A0A2P8Q1K1)
